MapMan bin: Photosynthesis > photophosphorylation > chlororespiration > NADH dehydrogenase-like (NDH) complex > lumen subcomplex L > component PnsL5
Species: Chenopodium quinoa
Database: MapMan bin assignment (PLAZA 5.0)
Identifier: 1.1.8.1.4.5
Parent bin: Photosynthesis > photophosphorylation > chlororespiration > NADH dehydrogenase-like (NDH) complex > lumen subcomplex L

Genes assigned to this bin (1):
- AUR62028895
